A KEGG organism pathway
Organism: Halalkaliarchaeum desulfuricum (Prokaryotes > Archaea > Methanobacteriota > Halalkaliarchaeum)
The steps and any description are KEGG's general ones. This genome's genes are matched to them by orthology.

[Reactions]
- 3-Oxo-OPC8-CoA => OPC6-CoA. OPC6-CoA + Acetyl-CoA <=> CoA + 3-Oxo-OPC8-CoA (R07891, EC 2.3.1.16). Catalysed by acetyl-CoA acyltransferase: fadA (AArcSl_0434).
- 3-Oxo-OPC6-CoA => OPC4-CoA. OPC4-CoA + Acetyl-CoA <=> CoA + 3-Oxo-OPC6-CoA (R07895, EC 2.3.1.16). Catalysed by acetyl-CoA acyltransferase: fadA.
- 3-Oxo-OPC4-CoA => (+)-7-Isojasmonic acid CoA. (+)-7-Isojasmonic acid CoA + Acetyl-CoA <=> CoA + 3-Oxo-OPC4-CoA (R07899, EC 2.3.1.16). Catalysed by acetyl-CoA acyltransferase: fadA.

The pathway described above: alpha-Linolenic acid metabolism - Halalkaliarchaeum desulfuricum
KEGG pathway hdf00592
Class: Metabolism > Lipid metabolism
